Rsa1.0_00240.1_g00001.1 targets
Raphanus sativus, PlantRegMap

Method: promoter motif matches that lie in conserved elements or pass the FunTFBS conservation filter

Targets with a functional binding site (FunTFBS) (8):
Rsa1.0_00014.1_g00009.1 Rsa1.0_00019.1_g00052.1 Rsa1.0_00101.1_g00054.1 Rsa1.0_00139.1_g00028.1 Rsa1.0_00367.1_g00002.1 Rsa1.0_01408.1_g00004.1 Rsa1.0_01572.1_g00003.1 Rsa1.0_05569.1_g00001.1

Targets with a motif in a conserved element (92):
Rsa1.0_00001.1_g00068.1, Rsa1.0_00004.1_g00005.1, Rsa1.0_00009.1_g00041.1, Rsa1.0_00009.1_g00058.1, Rsa1.0_00010.1_g00035.1, Rsa1.0_00011.1_g00028.1, Rsa1.0_00015.1_g00012.1, Rsa1.0_00019.1_g00040.1, Rsa1.0_00032.1_g00017.1, Rsa1.0_00047.1_g00015.1, Rsa1.0_00047.1_g00032.1, Rsa1.0_00047.1_g00033.1, Rsa1.0_00073.1_g00023.1, Rsa1.0_00092.1_g00046.1, Rsa1.0_00101.1_g00014.1, Rsa1.0_00116.1_g00047.1, Rsa1.0_00121.1_g00039.1, Rsa1.0_00135.1_g00012.1, Rsa1.0_00136.1_g00026.1, Rsa1.0_00179.1_g00059.1, Rsa1.0_00208.1_g00013.1, Rsa1.0_00222.1_g00025.1, Rsa1.0_00228.1_g00021.1, Rsa1.0_00269.1_g00022.1, Rsa1.0_00276.1_g00002.1,
Rsa1.0_00281.1_g00010.1, Rsa1.0_00291.1_g00007.1, Rsa1.0_00298.1_g00026.1, Rsa1.0_00298.1_g00027.1, Rsa1.0_00336.1_g00016.1, Rsa1.0_00369.1_g00028.1, Rsa1.0_00371.1_g00006.1, Rsa1.0_00407.1_g00024.1, Rsa1.0_00424.1_g00006.1, Rsa1.0_00427.1_g00013.1, Rsa1.0_00502.1_g00022.1, Rsa1.0_00556.1_g00041.1, Rsa1.0_00582.1_g00015.1, Rsa1.0_00611.1_g00013.1, Rsa1.0_00642.1_g00005.1, Rsa1.0_00700.1_g00004.1, Rsa1.0_00740.1_g00009.1, Rsa1.0_00740.1_g00010.1, Rsa1.0_00807.1_g00004.1, Rsa1.0_00826.1_g00010.1, Rsa1.0_00870.1_g00004.1, Rsa1.0_00932.1_g00003.1, Rsa1.0_00958.1_g00001.1, Rsa1.0_01111.1_g00004.1, Rsa1.0_01134.1_g00017.1,
Rsa1.0_01144.1_g00001.1, Rsa1.0_01156.1_g00002.1, Rsa1.0_01466.1_g00004.1, Rsa1.0_01466.1_g00006.1, Rsa1.0_01528.1_g00006.1, Rsa1.0_01543.1_g00002.1, Rsa1.0_01630.1_g00006.1, Rsa1.0_01806.1_g00006.1, Rsa1.0_01832.1_g00002.1, Rsa1.0_01873.1_g00003.1, Rsa1.0_01923.1_g00005.1, Rsa1.0_01940.1_g00001.1, Rsa1.0_01965.1_g00006.1, Rsa1.0_02130.1_g00002.1, Rsa1.0_02199.1_g00007.1, Rsa1.0_02264.1_g00001.1, Rsa1.0_02313.1_g00001.1, Rsa1.0_02433.1_g00013.1, Rsa1.0_02497.1_g00005.1, Rsa1.0_02605.1_g00002.1, Rsa1.0_02612.1_g00004.1, Rsa1.0_02679.1_g00003.1, Rsa1.0_02811.1_g00008.1, Rsa1.0_02947.1_g00001.1, Rsa1.0_03119.1_g00006.1,
Rsa1.0_03174.1_g00003.1, Rsa1.0_03223.1_g00006.1, Rsa1.0_03376.1_g00003.1, Rsa1.0_03808.1_g00001.1, Rsa1.0_03876.1_g00002.1, Rsa1.0_04116.1_g00004.1, Rsa1.0_04127.1_g00002.1, Rsa1.0_04134.1_g00004.1, Rsa1.0_04794.1_g00002.1, Rsa1.0_04810.1_g00002.1, Rsa1.0_04915.1_g00002.1, Rsa1.0_05110.1_g00001.1, Rsa1.0_05305.1_g00005.1, Rsa1.0_05925.1_g00003.1, Rsa1.0_06376.1_g00002.1, Rsa1.0_06803.1_g00002.1, Rsa1.0_06803.1_g00003.1
